UDP-N-acetyl-alpha-D-glucosamine biosynthesis in Oceanodroma tethys

Class: Nucleotide-sugar biosynthesis. Proteins placed by automatic annotation (unreviewed entries).

Sub-pathway: N-acetyl-alpha-D-glucosamine 1-phosphate from alpha-D-glucosamine 6-phosphate (route I)
Step 1 of 2: glucosamine-phosphate N-acetyltransferase (EC 2.3.1.4). Genes: Gnpnat1 (HYDTET_R14171, A0A7K9MRV7)
  D-glucosamine 6-phosphate + acetyl-CoA = N-acetyl-D-glucosamine 6-phosphate + CoA + H(+) [RHEA:10292]
Step 2 of 2: phosphoacetylglucosamine mutase (EC 5.4.2.3). Genes: Pgm3 (HYDTET_R00707, A0A7K9MHN7)
  N-acetyl-alpha-D-glucosamine 1-phosphate = N-acetyl-D-glucosamine 6-phosphate [RHEA:23804]

Sub-pathway: alpha-D-glucosamine 6-phosphate from D-fructose 6-phosphate
Step 1 of 1: glutamine--fructose-6-phosphate transaminase (isomerizing) (EC 2.6.1.16). Genes: Gfpt2 (HYDTET_R00087, A0A7K9MEM3), Gfpt1 (HYDTET_R07885, A0A7K9MVW6)
  D-fructose 6-phosphate + L-glutamine = D-glucosamine 6-phosphate + L-glutamate [RHEA:13237]
